A KEGG organism pathway
Organism: Aquella oligotrophica (Prokaryotes > Bacteria > Betaproteobacteria > Aquella)
Projected from a reference pathway through KEGG orthologs, so not all of it need apply to this organism.

Genes:
- CUN60_11385: hypothetical protein [K12373; EC 3.2.1.52]
- CUN60_07820: hypothetical protein [K12373; EC 3.2.1.52]
- CUN60_12600: hypothetical protein [K12373; EC 3.2.1.52]
- CUN60_05215: hypothetical protein [K12373; EC 3.2.1.52]

The pathway described above: Other glycan degradation - Aquella oligotrophica
KEGG pathway nba00511
Class: Metabolism > Glycan biosynthesis and metabolism
